AGORA2 Leuconostoc pseudomesenteroides ERR2221296: Vitamin B6 metabolism
Organism: Leuconostoc pseudomesenteroides ERR2221296
4 reactions and 3 genes.
Reactions are grouped by the subsystem they have in other AGORA2 strains.

1. Erythrose 4-phosphate dehydrogenase (E4PD), EC 1.2.1.72
   D-Erythrose 4-phosphate + H2O + NAD+ <=> 4-Phospho-D-erythronate + 2 H+ + NADH  (cytoplasm)
   Genes: ERR2221296.contigs.RAST.CDS.1627
   MetaNetX MNXR1822

2. Pyridoxine biosynthesis glutamine amidotransferase (PLPS), EC 2.4.2.-
   Glyceraldehyde 3-phosphate + L-glutamine + D-ribulose 5-phosphate(2-) => L-glutamate + 3 H2O + H+ + phosphate + Pyridoxal 5-phosphate  (cytoplasm)
   MetaNetX MNXR79873

3. O-Phospho-4-hydroxy-L-threonine:2-oxoglutarate aminotransferase (OHPBAT), EC 2.6.1.52
   L-glutamate + 2-Oxo-3-hydroxy-4-phosphobutanoate <=> 2-Oxoglutarate + O-Phospho-4-hydroxy-L-threonine  (cytoplasm)
   Genes: ERR2221296.contigs.RAST.CDS.1224
   MetaNetX MNXR32039

4. 4-Hydroxy-L-threonine synthase (4HTHRS), EC 4.2.3.1
   H2O + O-Phospho-4-hydroxy-L-threonine => 4-Hydroxy-L-threonine + phosphate  (cytoplasm)
   Genes: ERR2221296.contigs.RAST.CDS.2347
   MetaNetX MNXR239